Glycolysis in Alishewanella jeotgali KCTC 22429

Class: Carbohydrate degradation. Proteins placed by automatic annotation (unreviewed entries).

Sub-pathway: D-glyceraldehyde 3-phosphate and glycerone phosphate from D-glucose
Step 2 of 4: glucose-6-phosphate isomerase (EC 5.3.1.9). Genes: pgi (AJE_13250, H3ZH00)
  alpha-D-glucose 6-phosphate = beta-D-fructose 6-phosphate [RHEA:11816]
Step 3 of 4: 6-phosphofructokinase (EC 2.7.1.11). Genes: AJE_00585 (H3Z9W6)
  beta-D-fructose 6-phosphate + ATP = beta-D-fructose 1,6-bisphosphate + ADP + H(+) [RHEA:16109]
Step 4 of 4: fructose-bisphosphate aldolase (EC 4.1.2.13). Genes: AJE_03136 (H3ZBC2)
  beta-D-fructose 1,6-bisphosphate = D-glyceraldehyde 3-phosphate + dihydroxyacetone phosphate [RHEA:14729]

Sub-pathway: D-glyceraldehyde 3-phosphate from glycerone phosphate
Step 1 of 1: triose-phosphate isomerase (EC 5.3.1.1). Genes: tpiA (AJE_04620, H3ZC54)
  D-glyceraldehyde 3-phosphate = dihydroxyacetone phosphate [RHEA:18585]

Sub-pathway: pyruvate from D-glyceraldehyde 3-phosphate
Step 2 of 5: phosphoglycerate kinase (EC 2.7.2.3). Genes: pgk (AJE_03141, H3ZBC3)
  (2R)-3-phosphoglycerate + ATP = (2R)-3-phospho-glyceroyl phosphate + ADP [RHEA:14801]
Step 3 of 5: phosphoglycerate mutase (2,3-diphosphoglycerate-dependent) (EC 5.4.2.11); phosphoglycerate mutase (2,3-diphosphoglycerate-independent) (EC 5.4.2.12). Genes: gpmI (AJE_05886, H3ZCV4)
  (2R)-2-phosphoglycerate = (2R)-3-phosphoglycerate [RHEA:15901]
Step 4 of 5: phosphopyruvate hydratase (EC 4.2.1.11). Genes: eno (AJE_13390, H3ZH25)
  (2R)-2-phosphoglycerate = phosphoenolpyruvate + H2O [RHEA:10164]
Step 5 of 5: pyruvate kinase (EC 2.7.1.40). Genes: AJE_00595 (H3Z9W8)
  pyruvate + ATP = phosphoenolpyruvate + ADP + H(+) [RHEA:18157]
